# Teichoic acid biosynthesis - Lutibacter profundi
KEGG pathway lut00552
Organism: Lutibacter profundi (Prokaryotes > Bacteria > Bacteroidota > Lutibacter)
The steps and any description are KEGG's general ones. This genome's genes are matched to them by orthology.
Class: Metabolism > Glycan biosynthesis and metabolism

Reactions
di-trans,poly-cis-Undecaprenyl diphosphate => di-trans,poly-cis-Undecaprenyl phosphate. di-trans,poly-cis-Undecaprenyl diphosphate + H2O <=> di-trans,poly-cis-Undecaprenyl phosphate + Orthophosphate (R05627, EC 3.6.1.27). Catalysed by undecaprenyl-diphosphatase: Lupro_10035; undecaprenyl-diphosphatase: Lupro_00590.
